UDP-N-acetyl-alpha-D-glucosamine biosynthesis in Luteimonas yindakuii

Class: Nucleotide-sugar biosynthesis. Proteins placed by automatic annotation (unreviewed entries).

Sub-pathway: UDP-N-acetyl-alpha-D-glucosamine from N-acetyl-alpha-D-glucosamine 1-phosphate
Step 1 of 1: UDP-N-acetylglucosamine diphosphorylase (EC 2.7.7.23); glucosamine-1-phosphate N-acetyltransferase (EC 2.3.1.157). Genes: glmU (E4582_09155, A0A4Z1R5J0)
  N-acetyl-alpha-D-glucosamine 1-phosphate + UTP + H(+) = UDP-N-acetyl-alpha-D-glucosamine + diphosphate [RHEA:13509]
  alpha-D-glucosamine 1-phosphate + acetyl-CoA = N-acetyl-alpha-D-glucosamine 1-phosphate + CoA + H(+) [RHEA:13725]
